A KEGG organism pathway
Organism: Rhinopithecus roxellana (golden snub-nosed monkey) (Eukaryotes > Animals > Mammals > Primates)
Derived from the reference map by orthology, which does not show that the pathway is active here.

Interactions and regulation (reference wiring, genes placed by orthology):
* EGF activates EGFR.
* EGFR activates PLCG1/PLCG2 and SHC1/SHC3/SHC4 by phosphorylation.
* EGFR activates PIK3CD group (PIK3CD, PIK3CB, PIK3CA, PIK3R3, PIK3R1, PIK3R2).
* PLCG1/PLCG2 activates D-myo-Inositol 1,4,5-trisphosphate and Diacylglycerol.
* Diacylglycerol activates PRKCA/PRKCB/PRKCG.
* PRKCA/PRKCB/PRKCG indirectly activates HRAS/KRAS/NRAS.
* HRAS/KRAS/NRAS activates BRAF/RAF1/ARAF and PIK3CD group.
* PIK3CD group activates Phosphatidylinositol-3,4,5-trisphosphate.
* Phosphatidylinositol-3,4,5-trisphosphate activates AKT1 group (AKT1, AKT2, AKT3, 115893905 [AKT]).
* AKT1 group activates MTOR by phosphorylation.
* BRAF/RAF1/ARAF activates MAP2K1/MAP2K2 by phosphorylation.
* MAP2K1/MAP2K2 activates MAPK1/MAPK3 by phosphorylation.
* SHC1/SHC3/SHC4 activates GRB2.
* GRB2 activates SOS1/SOS2.
* SOS1/SOS2 activates HRAS/KRAS/NRAS.
* TGFA activates EGFR.
* PDGFA/PDGFB activates PDGFRA/PDGFRB.
* PDGFRA/PDGFRB activates PLCG1/PLCG2 and SHC1/SHC3/SHC4 by phosphorylation.
* PDGFRA/PDGFRB activates PIK3CD group.
* IGF1 activates IGF1R.
* IGF1R activates PLCG1/PLCG2 and SHC1/SHC3/SHC4 by phosphorylation.
* IGF1R activates PIK3CD group.
* Calcium cation activates CALM2 group (CALM2, CALM1, CALM3, CALML5, CALML3, CALML6, CALML4, 104662055 [CALM], 104680741 [CALM], 104674211 [CALM], 104656871 [CALM]) and PRKCA/PRKCB/PRKCG.
* CALM2 group activates CAMK1G group (CAMK1G, CAMK1D, CAMK2D, CAMK2A, CAMK2B, CAMK2G, CAMK4).
* CAMK1G group indirectly activates HRAS/KRAS/NRAS.
* CDKN2A has lost its interaction with MDM2.
* MDM2 inhibits TP53.
* TP53 induces expression of CDKN1A.
* CDKN1A inhibits the complex of CCND1 + CDK4/CDK6.
* The complex of CCND1 + CDK4/CDK6 phosphorylates RB1.
* RB1 dissociates from E2F1/E2F2/E2F3.
* PTEN has lost its interaction with Phosphatidylinositol-3,4,5-trisphosphate.
* D-myo-Inositol 1,4,5-trisphosphate activates PLCG1/PLCG2.
* CDKN2A has lost its interaction with the complex of CCND1 + CDK4/CDK6.
* TP53 has lost its interaction with CDKN1A, GADD45B/GADD45A/GADD45G, BAX, BAK1, DDB2 and POLK.
* The complex of CCND1 + CDK4/CDK6 phosphorylates RB1.

Genes:
* EGF (104682421): pro-epidermal growth factor isoform X1 [K04357]
* TGFA (104661322): protransforming growth factor alpha isoform X1 [K08774]
* EGFR (104675886): LOW QUALITY PROTEIN: epidermal growth factor receptor [K04361; EC 2.7.10.1]
* PDGFA (104664975): platelet-derived growth factor subunit A isoform X1 [K04359]
* PDGFB (104682558): platelet-derived growth factor subunit B isoform X1 [K17386]
* PDGFRA (104658857): platelet-derived growth factor receptor alpha isoform X1 [K04363; EC 2.7.10.1]
* PDGFRB (104670408): platelet-derived growth factor receptor beta [K05089; EC 2.7.10.1]
* IGF1 (104657459): insulin-like growth factor I isoform X1 [K05459]
* IGF1R (104677192): insulin-like growth factor 1 receptor isoform X1 [K05087; EC 2.7.10.1]
* PLCG1 (104672220): 1-phosphatidylinositol 4,5-bisphosphate phosphodiesterase gamma-1 isoform X1 [K01116; EC 3.1.4.11]
* PLCG2 (104671624): 1-phosphatidylinositol 4,5-bisphosphate phosphodiesterase gamma-2 [K05859; EC 3.1.4.11]
* 104662055: calmodulin [K02183]
* CALM2 (104663170): calmodulin-2 [K02183]
* 104680741: calmodulin-alpha-like [K02183]
* CALM1 (104670544): calmodulin-1 [K02183]
* CALM3 (104673406): calmodulin-3 [K02183]
* CALML5 (104664834): calmodulin-like protein 5 [K02183]
* CALML3 (104664835): calmodulin-like protein 3 [K02183]
* CALML6 (104653554): calmodulin-like protein 6 isoform X2 [K02183]
* CALML4 (104662590): LOW QUALITY PROTEIN: calmodulin-like protein 4 [K02183]
* 104674211: calmodulin-alpha-like [K02183]
* 104656871: calmodulin-like [K02183]
* CAMK1G (104664168): calcium/calmodulin-dependent protein kinase type 1G [K08794; EC 2.7.11.17]
* CAMK1D (104664882): calcium/calmodulin-dependent protein kinase type 1D isoform X1 [K08794; EC 2.7.11.17]
* CAMK2D (104676623): calcium/calmodulin-dependent protein kinase type II subunit delta isoform X1 [K04515; EC 2.7.11.17]
* CAMK2A (104670410): calcium/calmodulin-dependent protein kinase type II subunit alpha isoform X1 [K04515; EC 2.7.11.17]
* CAMK2B (104671146): calcium/calmodulin-dependent protein kinase type II subunit beta isoform X1 [K04515; EC 2.7.11.17]
* CAMK2G (104669984): calcium/calmodulin-dependent protein kinase type II subunit gamma isoform X1 [K04515; EC 2.7.11.17]
* CAMK4 (104677657): calcium/calmodulin-dependent protein kinase type IV [K05869; EC 2.7.11.17]
* PRKCA (104675428): protein kinase C alpha type isoform X1 [K02677; EC 2.7.11.13]
* PRKCB (104665907): protein kinase C beta type isoform X1 [K19662; EC 2.7.11.13]
* PRKCG (104676027): protein kinase C gamma type isoform X1 [K19663; EC 2.7.11.13]
* SHC1 (104663483): SHC-transforming protein 1 isoform X1 [K06279]
* SHC3 (104668515): SHC-transforming protein 3 isoform X1 [K17448]
* SHC4 (104657941): SHC-transforming protein 4 [K17449]
* GRB2 (104681311): growth factor receptor-bound protein 2 [K04364]
* SOS1 (104663024): son of sevenless homolog 1 isoform X1 [K03099]
* SOS2 (104682751): son of sevenless homolog 2 isoform X1 [K03099]
* HRAS (104654600): GTPase HRas isoform X1 [K02833]
* KRAS (104670041): GTPase KRas isoform X1 [K07827]
* NRAS (104669078): GTPase NRas [K07828]
* ARAF (104664593): serine/threonine-protein kinase A-Raf [K08845; EC 2.7.11.1]
* BRAF (104659700): serine/threonine-protein kinase B-raf isoform X2 [K04365; EC 2.7.11.1]
* RAF1 (104673299): RAF proto-oncogene serine/threonine-protein kinase isoform X2 [K04366; EC 2.7.11.1]
* MAP2K1 (104662575): dual specificity mitogen-activated protein kinase kinase 1 [K04368; EC 2.7.12.2]
* MAP2K2 (104665487): dual specificity mitogen-activated protein kinase kinase 2 [K04369; EC 2.7.12.2]
* MAPK1 (104676897): mitogen-activated protein kinase 1 [K04371; EC 2.7.11.24]
* MAPK3 (104681150): LOW QUALITY PROTEIN: mitogen-activated protein kinase 3 [K04371; EC 2.7.11.24]
* PIK3CD (104663050): phosphatidylinositol 4,5-bisphosphate 3-kinase catalytic subunit delta isoform isoform X1 [K00922; EC 2.7.1.153]
* PIK3CB (104665061): phosphatidylinositol 4,5-bisphosphate 3-kinase catalytic subunit beta isoform isoform X1 [K00922; EC 2.7.1.153]
* PIK3CA (104670605): phosphatidylinositol 4,5-bisphosphate 3-kinase catalytic subunit alpha isoform [K00922; EC 2.7.1.153]
* PIK3R3 (104662124): phosphatidylinositol 3-kinase regulatory subunit gamma [K02649]
* PIK3R1 (104675620): phosphatidylinositol 3-kinase regulatory subunit alpha isoform X1 [K02649]
* PIK3R2 (104680672): phosphatidylinositol 3-kinase regulatory subunit beta [K02649]
* AKT1 (104673041): RAC-alpha serine/threonine-protein kinase [K04456; EC 2.7.11.1]
* AKT2 (104676121): RAC-beta serine/threonine-protein kinase isoform X1 [K04456; EC 2.7.11.1]
* AKT3 (104654186): RAC-gamma serine/threonine-protein kinase isoform X1 [K04456; EC 2.7.11.1]
* 115893905: RAC-gamma serine/threonine-protein kinase isoform X1 [K04456; EC 2.7.11.1]
* MTOR (104654362): serine/threonine-protein kinase mTOR isoform X1 [K07203; EC 2.7.11.1]
* PTEN (104675158): phosphatidylinositol 3,4,5-trisphosphate 3-phosphatase and dual-specificity protein phosphatase PTEN isoform X1 [K01110; EC 3.1.3.16, 3.1.3.48, 3.1.3.67]
* CDKN2A (104654275): cyclin-dependent kinase inhibitor 2A isoform X1 [K06621]
* MDM2 (104658667): E3 ubiquitin-protein ligase Mdm2 isoform X1 [K06643; EC 2.3.2.27]
* TP53 (104661662): cellular tumor antigen p53 [K04451]
* CDKN1A (104682880): cyclin-dependent kinase inhibitor 1 [K06625]
* CCND1 (104677168): G1/S-specific cyclin-D1 [K04503]
* CDK4 (104682344): cyclin-dependent kinase 4 [K02089; EC 2.7.11.22]
* CDK6 (104682750): cyclin-dependent kinase 6 [K02091; EC 2.7.11.22]
* RB1 (104662760): retinoblastoma-associated protein [K06618]
* E2F1 (104660298): transcription factor E2F1 [K17454]
* E2F2 (104656129): LOW QUALITY PROTEIN: transcription factor E2F2 [K09389]
* E2F3 (104654803): transcription factor E2F3 isoform X1 [K06620]
* GADD45B (104671382): growth arrest and DNA damage-inducible protein GADD45 beta [K04402]
* GADD45A (104657306): growth arrest and DNA damage-inducible protein GADD45 alpha [K04402]
* GADD45G (104656307): growth arrest and DNA damage-inducible protein GADD45 gamma [K04402]
* BAX (104666540): apoptosis regulator BAX isoform X1 [K02159]
* BAK1 (104658958): bcl-2 homologous antagonist/killer [K14021]
* DDB2 (104668405): DNA damage-binding protein 2 [K10140]
* POLK (104653753): DNA polymerase kappa isoform X1 [K03511; EC 2.7.7.7]

Compounds on the reference map, across all species:
Calcium cation; Diacylglycerol; D-myo-Inositol 1,4,5-trisphosphate; Phosphatidylinositol-3,4,5-trisphosphate

Name of this pathway: Glioma - Rhinopithecus roxellana (golden snub-nosed monkey)
KEGG pathway rro05214
Class: Human Diseases > Cancer: specific types

Gliomas are the most common of the primary brain tumors and account for more than 40% of all central nervous system neoplasms. Gliomas include tumours that are composed predominantly of astrocytes (astrocytomas), oligodendrocytes (oligodendrogliomas), mixtures of various glial cells (for example,oligoastrocytomas) and ependymal cells (ependymomas). The most malignant form of infiltrating astrocytoma - glioblastoma multiforme (GBM) - is one of the most aggressive human cancers. GBM may develop de novo (primary glioblastoma) or by progression from low-grade or anaplastic astrocytoma (secondary glioblastoma). Primary glioblastomas develop in older patients and typically show genetic alterations (EGFR amplification, p16/INK4a deletion, and PTEN mutations) at frequencies of 24-34%. Secondary glioblastomas develop in younger patients and frequently show overexpression of PDGF and CDK4 as well as p53 mutations (65%) and loss of Rb playing major roles in such transformations. Loss of PTEN has been implicated in both pathways, although it is much more common in the pathogenesis of primary GBM.

Related pathways:
* MAPK signaling pathway; ErbB signaling pathway; Calcium signaling pathway; Cytokine-cytokine receptor interaction; Cell cycle; p53 signaling pathway; mTOR signaling pathway
